# A6JMJ5
Organism: Rattus norvegicus (translated from human by orthology)
Evidence: text mining, prediction, high-throughput screens or automatic expansion of pathway diagrams; not curated as such by hand
Identifier: A6JMJ5

Text-mined or predicted regulation:
Transcription factors without a cited paper, each regulates transcription of A6JMJ5: A0A8I5ZMQ8, Ets1, Hnf4a, Prdm14 [PAZAR, DoRothEA confidence D]; A0A8I5ZRK7 [ReMap, DoRothEA confidence D]